Organism: Pilimelia terevasa. Proteins placed by automatic annotation (unreviewed entries).

Member: glycine hydroxymethyltransferase (EC 2.1.2.1). Genes: glyA (GCM10010124_09360, A0A8J3FGX6), glyA (GCM10010124_10120, A0A8J3FIK2)
  (6R)-5,10-methylene-5,6,7,8-tetrahydrofolate + glycine + H2O = (6S)-5,6,7,8-tetrahydrofolate + L-serine [RHEA:15481]
Member: methylenetetrahydrofolate reductase (NADH) (EC 1.5.1.54); methylenetetrahydrofolate reductase [NAD(P)H] (EC 1.5.1.20). Genes: GCM10010124_18540 (A0A8J3BJT5)
  (6S)-5-methyl-5,6,7,8-tetrahydrofolate + NAD(+) = (6R)-5,10-methylene-5,6,7,8-tetrahydrofolate + NADH + H(+) [RHEA:19821]
Member: methenyltetrahydrofolate cyclohydrolase (EC 3.5.4.9); methylenetetrahydrofolate dehydrogenase (NADP(+)) (EC 1.5.1.5). Genes: folD (GCM10010124_03750, A0A8J3BEU0)
  (6R)-5,10-methenyltetrahydrofolate + H2O = (6R)-10-formyltetrahydrofolate + H(+) [RHEA:23700]
  (6R)-5,10-methylene-5,6,7,8-tetrahydrofolate + NADP(+) = (6R)-5,10-methenyltetrahydrofolate + NADPH [RHEA:22812]

Pathway: tetrahydrofolate interconversion (one-carbon metabolism) in Pilimelia terevasa.
